Sterol Biosynthesis in Acidipropionibacterium thoenii DSM 20276
Subsystem of EMBL GEMs Acidipropionibacterium thoenii DSM 20276, a genome-scale metabolic model of Acidipropionibacterium thoenii DSM 20276. It holds 6 reactions and 3 genes.
The model file names no subsystems; reactions are grouped by the subsystem or pathway that their identifiers have in BiGG, VMH, KEGG or MetaCyc, so a group may be only a fragment of its pathway.

1. Mevalonate kinase  atp, EC 2.7.1.36
   ATP + R Mevalonate -> ADP + H+ + R 5 Phosphomevalonate  (cytosol)
   Genes: WP_084648463.1

2. Phosphomevalonate kinase, EC 2.7.4.2
   ATP + R 5 Phosphomevalonate -> ADP + R 5 Diphosphomevalonate  (cytosol)
   Genes: WP_027587789.1

3. Diphosphomevalonate decarboxylase, EC 4.1.1.33
   ATP + R 5 Diphosphomevalonate -> ADP + CO2 + Isopentenyl diphosphate + Phosphate  (cytosol)
   Genes: WP_027587790.1

4. Mevalonate kinase  ctp, EC 2.7.1.36
   CTP + R Mevalonate -> CDP + H+ + R 5 Phosphomevalonate  (cytosol)
   Genes: WP_084648463.1

5. Mevalonate kinase  gtp, EC 2.7.1.36
   GTP + R Mevalonate -> GDP + H+ + R 5 Phosphomevalonate  (cytosol)
   Genes: WP_084648463.1

6. Mevalonate kinase  utp, EC 2.7.1.36
   UTP + R Mevalonate -> H+ + UDP + R 5 Phosphomevalonate  (cytosol)
   Genes: WP_084648463.1